A KEGG organism pathway
Organism: Sulfurospirillum multivorans (Prokaryotes > Bacteria > Campylobacterota > Sulfurospirillum)
Projected from a reference pathway through KEGG orthologs, so not all of it need apply to this organism.

[Genes]
- icd (SMUL_1442): isocitrate dehydrogenase [NADP] [K00031; EC 1.1.1.42]
- SMUL_0193: long-chain-fatty-acid--CoA ligase [K01897; EC 6.2.1.3]
- SMUL_2083: putative long-chain-fatty-acid--CoA ligase [K01897; EC 6.2.1.3]
- nudC (SMUL_2166): NADH pyrophosphatase [K03426; EC 3.6.1.22]
- SMUL_3224: catalase [K03781; EC 1.11.1.6]
- sodB (SMUL_0529): superoxide dismutase [Fe] [K04564; EC 1.15.1.1]
- sodC (SMUL_3084): superoxide dismutase [Cu-Zn] [K04565; EC 1.15.1.1]

The pathway described above: Peroxisome - Sulfurospirillum multivorans
KEGG pathway smul04146
Class: Cellular Processes > Transport and catabolism

Peroxisomes are essential organelles that play a key role in redox signalling and lipid homeostasis. They contribute to many crucial metabolic processes such as fatty acid oxidation, biosynthesis of ether lipids and free radical detoxification. The biogenesis of peroxisomes starts with the early peroxins PEX3, PEX16 and PEX19 and proceeds via several steps. The import of membrane proteins into peroxisomes needs PEX19 for recognition, targeting and insertion via docking at PEX3. Matrix proteins in the cytosol are recognized by peroxisomal targeting signals (PTS) and transported to the docking complex at the peroxisomal membrane. Peroxisomes' deficiencies lead to severe and often fatal inherited peroxisomal disorders (PD). PDs are usually classified in two groups. The first group is disorders of peroxisome biogenesis which include Zellweger syndrome, and the second group is single peroxisomal enzyme deficiencies.
